A KEGG organism pathway
Organism: Chlamydomonas reinhardtii (Eukaryotes > Plants > Green algae > Chlorophyceae)
Projected from a reference pathway through KEGG orthologs, so not all of it need apply to this organism.
Only part of this genome's gene assignments is listed here.

## Reaction sequence 1
1) UDP-glucose <=> UDP-alpha-D-galactose (R00291, EC 5.1.3.2). Catalysed by UDP-glucose 4-epimerase: CHLRE_04g214502v5.
2) UDP-alpha-D-galactose <=> UDP-alpha-D-galactofuranose (R00505, EC 5.4.99.9). Catalysed by UDP-galactopyranose mutase: CHLRE_06g272900v5, CHLRE_09g414850v5.

## Further reactions
- D-Galactose <=> alpha-D-Galactose (R10619, EC 5.1.3.3). Catalysed by aldose 1-epimerase: CHLRE_06g262050v5.
- D-Tagatose 6-phosphate <=> D-Tagatose 1,6-bisphosphate. D-Tagatose 6-phosphate + ATP <=> D-Tagatose 1,6-bisphosphate + ADP (R03236, EC 2.7.1.11). Catalysed by 6-phosphofructokinase 1: CHLRE_06g262900v5, CHLRE_12g553250v5.
- D-Tagatose 6-phosphate <=> D-Tagatose 1,6-bisphosphate. CTP + D-Tagatose 6-phosphate <=> CDP + D-Tagatose 1,6-bisphosphate (R03237, EC 2.7.1.11). Catalysed by 6-phosphofructokinase 1: CHLRE_06g262900v5, CHLRE_12g553250v5.
- D-Tagatose 6-phosphate <=> D-Tagatose 1,6-bisphosphate. UTP + D-Tagatose 6-phosphate <=> UDP + D-Tagatose 1,6-bisphosphate (R03238, EC 2.7.1.11). Catalysed by 6-phosphofructokinase 1: CHLRE_06g262900v5, CHLRE_12g553250v5.
- D-Tagatose 6-phosphate <=> D-Tagatose 1,6-bisphosphate. ITP + D-Tagatose 6-phosphate <=> IDP + D-Tagatose 1,6-bisphosphate (R03239, EC 2.7.1.11). Catalysed by 6-phosphofructokinase 1: CHLRE_06g262900v5, CHLRE_12g553250v5.
- alpha-D-Galactose 1-phosphate <=> UDP-alpha-D-galactose. UTP + alpha-D-Galactose 1-phosphate <=> Diphosphate + UDP-alpha-D-galactose (R00502, EC 2.7.7.64). Catalysed by UDP-sugar pyrophosphorylase: CHLRE_14g621751v5.
- Lactose => alpha-D-Glucose + D-Galactose. Lactose + H2O <=> alpha-D-Glucose + D-Galactose (R01678, EC 3.2.1.23). Catalysed by beta-galactosidase: CHLRE_08g379450v5.
- alpha-D-Glucose <=> alpha-D-Glucose 6-phosphate. ATP + alpha-D-Glucose <=> ADP + alpha-D-Glucose 6-phosphate (R01786, EC 2.7.1.1, 2.7.1.2). Catalysed by hexokinase: CHLRE_02g117500v5; glucokinase: CHLRE_01g032700v5.
- Galactan => D-Galactose. Galactan + H2O <=> D-Galactose + Galactan (R01105, EC 3.2.1.23). Catalysed by beta-galactosidase: CHLRE_08g379450v5.
- alpha-D-Galactosyl-(1->3)-1D-myo-inositol <=> D-Galactose + myo-Inositol. alpha-D-Galactosyl-(1->3)-1D-myo-inositol + H2O <=> myo-Inositol + D-Galactose (R01194, EC 3.2.1.22). Catalysed by alpha-galactosidase: CHLRE_01g026250v5.
- Sucrose + alpha-D-Galactosyl-(1->3)-1D-myo-inositol => Raffinose. alpha-D-Galactosyl-(1->3)-1D-myo-inositol + Sucrose <=> myo-Inositol + Raffinose (R02411, EC 2.4.1.82). Catalysed by raffinose synthase: CHLRE_16g666334v5.
- Raffinose => Sucrose. Raffinose + H2O <=> D-Galactose + Sucrose (R01103, EC 3.2.1.22). Catalysed by alpha-galactosidase: CHLRE_01g026250v5.
- Sucrose => D-Glucose + D-Fructose. Sucrose + H2O <=> D-Fructose + D-Glucose (R00801, EC 3.2.1.20, 3.2.1.26). Catalysed by alpha-glucosidase: CHLRE_03g194700v5; beta-fructofuranosidase: CHLRE_12g488000v5.
- Raffinose => Melibiose. Raffinose + H2O <=> Melibiose + D-Fructose (R02410, EC 3.2.1.26). Catalysed by beta-fructofuranosidase: CHLRE_12g488000v5.
- Melibiose => D-Galactose + D-Glucose. Melibiose + H2O <=> D-Galactose + D-Glucose (R01101, EC 3.2.1.22). Catalysed by alpha-galactosidase: CHLRE_01g026250v5.
- Stachyose => D-Galactose + Raffinose. Stachyose + H2O <=> Raffinose + D-Galactose (R03634, EC 3.2.1.22). Catalysed by alpha-galactosidase: CHLRE_01g026250v5.
- Stachyose => D-Gal alpha 1->6D-Gal alpha 1->6D-Glucose. Stachyose + H2O <=> D-Gal alpha 1->6D-Gal alpha 1->6D-Glucose + D-Fructose (R03635, EC 3.2.1.26). Catalysed by beta-fructofuranosidase: CHLRE_12g488000v5.
- D-Gal alpha 1->6D-Gal alpha 1->6D-Glucose => Melibiose + D-Galactose. D-Gal alpha 1->6D-Gal alpha 1->6D-Glucose + H2O <=> D-Galactose + Melibiose (R05549, EC 3.2.1.22). Catalysed by alpha-galactosidase: CHLRE_01g026250v5.
- D-Glucose 1-phosphate <=> UDP-glucose. UTP + D-Glucose 1-phosphate <=> Diphosphate + UDP-glucose (R00289, EC 2.7.7.64, 2.7.7.9). Catalysed by UTP--glucose-1-phosphate uridylyltransferase: CHLRE_04g229700v5; UDP-sugar pyrophosphorylase: CHLRE_14g621751v5.
- D-Glucose 1-phosphate <=> alpha-D-Glucose 6-phosphate (R00959, EC 5.4.2.2). Catalysed by phosphoglucomutase: CHLRE_01g012600v5, CHLRE_06g278210v5.
- 3-beta-D-Galactosyl-sn-glycerol <=> Glycerol + D-Galactose. 3-beta-D-Galactosyl-sn-glycerol + H2O <=> D-Galactose + Glycerol (R01104, EC 3.2.1.22). Catalysed by alpha-galactosidase: CHLRE_01g026250v5.
- Epimelibiose <=> D-Mannose + D-Galactose. Epimelibiose + H2O <=> D-Mannose + D-Galactose (R01329, EC 3.2.1.22). Catalysed by alpha-galactosidase: CHLRE_01g026250v5.
- Melibiitol <=> D-Sorbitol + D-Galactose. Melibiitol + H2O <=> D-Sorbitol + D-Galactose (R02926, EC 3.2.1.22). Catalysed by alpha-galactosidase: CHLRE_01g026250v5.

Name of this pathway: Galactose metabolism - Chlamydomonas reinhardtii
KEGG pathway cre00052
Class: Metabolism > Carbohydrate metabolism

## Modules complete in this genome
- UDP-Galf biosynthesis, UDP-Glc => UDP-Galf (M01004)
